Organism: Miscanthus sinensis
Source: MapMan bin assignment (PLAZA 5.0)

Genes assigned to this bin (25):
MisinT221200, Misin15G054700, Misin13G071400, Misin06G415100, Misin08G209900, Misin08G166000, Misin04G118100, Misin13G081200, Misin07G363400, Misin13G081400, Misin15G026400, Misin11G246600, Misin12G271800, Misin14G013200, MisinT223500, MisinT278400, Misin09G018800, Misin07G414800, Misin06G413000, Misin12G153600, Misin15G004500, Misin12G090700, Misin11G152700, Misin11G089000, Misin07G150100

MapMan bin: Phytohormone action > cytokinin > perception and signal transduction > A-type ARR response negative regulator
Identifier: 11.4.2.5
Parent bin: Phytohormone action > cytokinin > perception and signal transduction
